Phosphatidylglycerol biosynthesis in Saitozyma podzolica

Class: Phospholipid metabolism. Proteins placed by automatic annotation (unreviewed entries).

Sub-pathway: phosphatidylglycerol from CDP-diacylglycerol
Step 1 of 2: CDP-diacylglycerol--glycerol-3-phosphate 1-phosphatidyltransferase (EC 2.7.8.5). Genes: PGS1 (EHS25_010247, A0A427YJ19)
  a CDP-1,2-diacyl-sn-glycerol + sn-glycerol 3-phosphate = a 1,2-diacyl-sn-glycero-3-phospho-(1'-sn-glycero-3'-phosphate) + CMP + H(+) [RHEA:12593]
